A KEGG organism pathway
Organism: Borrelia turdi (Prokaryotes > Bacteria > Spirochaetota > Borreliella)
Projected from a reference pathway through KEGG orthologs, so not all of it need apply to this organism.
Only part of this genome's gene assignments is listed here.

Genes
* pnp (QIA31_04580): polyribonucleotide nucleotidyltransferase [K00962; EC 2.7.7.8]
* dnaB (QIA31_01070): replicative DNA helicase [K02314; EC 5.6.2.3]
* dnaG (QIA31_04095): DNA primase [K02316; EC 2.7.7.101]
* polA (QIA31_03240): DNA polymerase I [K02335; EC 2.7.7.7]
* dnaE (QIA31_03400): DNA polymerase III subunit alpha [K02337; EC 2.7.7.7]
* dnaN (QIA31_02695): DNA polymerase III subunit beta [K02338; EC 2.7.7.7]
* holA (QIA31_02780): DNA polymerase III subunit delta [K02340; EC 2.7.7.7]
* QIA31_04695: exonuclease SbcCD subunit D [K03547]
* ruvB (QIA31_00635): holliday junction DNA helicase RuvB [K03551; EC 5.6.2.4]
* recA (QIA31_01170): recombination protein RecA [K03553]
* recD (QIA31_03700): exodeoxyribonuclease V alpha subunit [K03581; EC 3.1.11.5]
* recB (QIA31_03705): exodeoxyribonuclease V beta subunit [K03582; EC 3.1.11.5]
* QIA31_03710: exodeoxyribonuclease V subunit gamma [K03583; EC 3.1.11.5]
* recG (QIA31_03410): ATP-dependent DNA helicase RecG [K03655; EC 5.6.2.4]
* priA (QIA31_00595): primosomal protein N' (replication factor Y) (superfamily II helicase) [K04066; EC 5.6.2.4]
* recJ (QIA31_01785): single-stranded-DNA-specific exonuclease [K07462; EC 3.1.-.-]

Name of this pathway: Homologous recombination - Borrelia turdi
KEGG pathway btud03440
Class: Genetic Information Processing > Replication and repair

Homologous recombination (HR) is essential for the accurate repair of DNA double-strand breaks (DSBs), potentially lethal lesions. HR takes place in the late S-G2 phase of the cell cycle and involves the generation of a single-stranded region of DNA, followed by strand invasion, formation of a Holliday junction, DNA synthesis using the intact strand as a template, branch migration and resolution. It is investigated that RecA/Rad51 family proteins play a central role. The breast cancer susceptibility protein Brca2 and the RecQ helicase BLM (Bloom syndrome mutated) are tumor suppressors that maintain genome integrity, at least in part, through HR.
